Reactions with no subsystem in Mycoplasma haemofelis Ohio2
Subsystem of KBase model GCF_000186985.1, a genome-scale metabolic model of Mycoplasma haemofelis Ohio2. It holds 145 reactions and 88 genes.

reaction | equation | compartment | EC | gene rule | PMID
rxn13783_c0: DNA replication | => DNA replication | cytosol | - | MHF_RS00210 and MHF_RS00385 and MHF_RS00400 and MHF_RS00090 and MHF_RS03740 and MHF_RS00770 and MHF_RS07885 and MHF_RS00445 and MHF_RS00205 and MHF_RS07275 and MHF_RS00005 and MHF_RS03720 and MHF_RS07170 and MHF_RS06605 | -
bio1_biomass: GramNegativeBiomass auto biomass | 35.5403 H2O + 40.1102 ATP + 0.00309647 NAD + 0.00309647 NADP + 0.00309647 CoA + 0.00309647 FAD + 0.00309647 Pyridoxal phosphate + 0.00309647 S-Adenosyl-L-methionine + 0.219088 L-Glutamate + 0.00309647 Heme + 0.00309647 Mn2+ + 0.50987 Glycine + 0.00309647 Zn2+ + 0.427934 L-Alanine + 0.135407 GTP + 0.285438 L-Lysine + 0.200831 L-Aspartate + 0.00309647 GSH + 0.00309647 Sulfate + 0.246697 L-Arginine + 0.0841036 CTP + 0.219088 L-Glutamine + 0.179456 L-Serine + 0.00309647 TPP + 0.00309647 Cu2+ + 0.127801 L-Methionine + 0.0908319 UTP + 0.00309647 Ca2+ + 0.0472019 L-Tryptophan + 0.154519 L-Phenylalanine + 0.120677 L-Tyrosine + 0.0761465 L-Cysteine + 0.00309647 Tetrahydrofolate + 0.00309647 Cl- + 0.375389 L-Leucine + 0.0196116 dATP + 0.00309647 Putrescine + 0.0792636 L-Histidine + 0.184355 L-Proline + 0.200831 L-Asparagine + 0.00309647 Co2+ + 0.352233 L-Valine + 0.211073 L-Threonine + 0.00309647 Calomide + 0.00309647 10-Formyltetrahydrofolate + 0.00309647 K+ + 0.00309647 Riboflavin + 0.0124335 dGTP + 0.00309647 Mg + 0.00309647 Spermidine + 0.241799 L-Isoleucine + 0.00309647 5-Methyltetrahydrofolate + 0.0124335 dCTP + 0.0196116 TTP + 0.00309647 Siroheme + 0.0250106 Bactoprenyl diphosphate + 0.00309647 Fe2+ + 0.00309647 fe3 + 0.00309647 ACP + 0.00309647 2-Demethylmenaquinone 8 + 0.0250106 core oligosaccharide lipid A + 0.00309647 Menaquinone 8 + 0.010648 phosphatidylethanolamine dioctadecanoyl + 0.010648 Phosphatidylglycerol dioctadecanoyl + 0.00309647 Ubiquinone-8 + 0.0250106 Peptidoglycan polymer (n subunits) + 0.010648 Diisoheptadecanoylphosphatidylethanolamine + 0.010648 Dianteisoheptadecanoylphosphatidylethanolamine + 0.010648 Diisoheptadecanoylphosphatidylglycerol + 0.010648 Dianteisoheptadecanoylphosphatidylglycerol + 0.010648 Stearoylcardiolipin (B. subtilis) + 0.010648 Isoheptadecanoylcardiolipin (B. subtilis) + 0.010648 Anteisoheptadecanoylcardiolipin (B. subtilis) + Protein biosynthesis + DNA replication + RNA transcription => 40 ADP + 39.9969 Phosphate + 0.484608 PPi + 40 H+ + 0.00309647 Dimethylbenzimidazole + 0.00309647 Cobinamide + Biomass + 0.00309647 apo-ACP + 0.0250106 Peptidoglycan polymer (n-1 subunits) | cytosol | - | - | -
rxn10199_c0: Peptidoglycan subunit synthesis | Undecaprenyl-diphospho-N-acetylmuramoyl--N-acetylglucosamine-L-ala-D-glu-meso-2-6-diaminopimeloyl-D-ala-D-ala + Peptidoglycan polymer (n-1 subunits) => Bactoprenyl diphosphate + Peptidoglycan polymer (n subunits) | cytosol | - | - | -
rxn12637_c0: aminopeptidase | H2O + gly-asp-L <=> Glycine + L-Aspartate | cytosol | 3.4.13.18 | MHF_RS07380 or MHF_RS05715 | -
rxn12846_c0: Gly-Phe aminopeptidase | H2O + Gly-Phe <=> Glycine + L-Phenylalanine | cytosol | 3.4.11.2 | MHF_RS07380 or MHF_RS05715 | -
rxn12641_c0: aminopeptidase | H2O + L-alanylglycine <=> Glycine + L-Alanine | cytosol | 3.4.13.18 | MHF_RS07380 or MHF_RS05715 | -
rxn12847_c0: Gly-Try aminopeptidase | H2O + Gly-Tyr <=> Glycine + L-Tyrosine | cytosol | 3.4.11.2 | MHF_RS07380 or MHF_RS05715 | -
rxn12646_c0: aminopeptidase | H2O + Gly-Gln <=> Glycine + L-Glutamine | cytosol | 3.4.13.18 | MHF_RS07380 or MHF_RS05715 | -
rxn12844_c0: Gly-Cys aminopeptidase | H2O + Gly-Cys <=> Glycine + L-Cysteine | cytosol | 3.4.11.2 | MHF_RS07380 or MHF_RS05715 | -
rxn12634_c0: methionyl aminopeptidase | H2O + gly-glu-L <=> L-Glutamate + Glycine | cytosol | - | MHF_RS07380 or MHF_RS05715 | -
rxn12640_c0: methionyl aminopeptidase | H2O + ala-L-glu-L <=> L-Glutamate + L-Alanine | cytosol | - | MHF_RS07380 or MHF_RS05715 | -
rxn02339_c0: 4-Hydroxy-L-glutamate:2-oxoglutarate aminotransferase | L-Glutamate + 4-Hydroxy-2-oxoglutarate => 2-Oxoglutarate + 4-Hydroxy-L-glutamate | cytosol | 2.6.1.23 | - | -
rxn12644_c0: methionyl aminopeptidase | H2O + ala-L-Thr-L <=> L-Alanine + L-Threonine | cytosol | - | MHF_RS07380 or MHF_RS05715 | -
rxn12639_c0: aminopeptidase | H2O + Ala-Gln <=> L-Alanine + L-Glutamine | cytosol | 3.4.13.18 | MHF_RS07380 or MHF_RS05715 | -
rxn12633_c0: aminopeptidase | H2O + ala-L-asp-L <=> L-Alanine + L-Aspartate | cytosol | 3.4.13.18 | MHF_RS07380 or MHF_RS05715 | -
rxn12642_c0: aminopeptidase | H2O + Ala-His <=> L-Alanine + L-Histidine | cytosol | 3.4.13.18 | MHF_RS07380 or MHF_RS05715 | -
rxn12636_c0: methionyl aminopeptidase | H2O + H+ + met-L-ala-L <=> L-Alanine + L-Methionine | cytosol | - | MHF_RS07380 or MHF_RS05715 | -
rxn00281_c0: rxn00281 | Acetyl-CoA + L-Alanine => CoA + 2-Amino-4-oxopentanoate | cytosol | 2.3.1.- | - | -
rxn12635_c0: aminopeptidase | H2O + Gly-Met <=> Glycine + L-Methionine | cytosol | 3.4.13.18 | MHF_RS07380 or MHF_RS05715 | -
rxn12845_c0: Gly-Leu aminopeptidase | H2O + Gly-Leu <=> Glycine + L-Leucine | cytosol | 3.4.11.2 | MHF_RS07380 or MHF_RS05715 | -
rxn12645_c0: methionyl aminopeptidase | H2O + gly-asn-L <=> Glycine + L-Asparagine | cytosol | - | MHF_RS07380 or MHF_RS05715 | -
rxn13143_c0: Threonine dehydrogenase | NADH + Acetate + Glycine + 2 H+ => H2O + NAD + L-Threonine | cytosol | - | - | -
rxn00339_c0: L-Aspartate:ammonia ligase (ADP-forming) | ATP + NH3 + L-Aspartate => ADP + Phosphate + H+ + L-Asparagine | cytosol | 6.3.1.4 | - | -
rxn10336_c0: stearoyl-cardiolipin synthase | 2 Phosphatidylglycerol dioctadecanoyl <=> Glycerol + Stearoylcardiolipin (B. subtilis) | cytosol | - | MHF_RS00060 | -
rxn10337_c0: isoheptadecanoyl-cardiolipin synthase | 2 Diisoheptadecanoylphosphatidylglycerol <=> Glycerol + Isoheptadecanoylcardiolipin (B. subtilis) | cytosol | - | MHF_RS00060 | -
rxn10338_c0: anteisoheptadecanoyl-cardiolipin synthase | 2 Dianteisoheptadecanoylphosphatidylglycerol <=> Glycerol + Anteisoheptadecanoylcardiolipin (B. subtilis) | cytosol | - | MHF_RS00060 | -
rxn10335_c0: myristoyl-cardiolipin synthase | 2 Phosphatidylglycerol ditetradecanoyl <=> Glycerol + Myristoylcardiolipin (B. subtilis) | cytosol | - | MHF_RS00060 | -
rxn10342_c0: isohexadecanoyl-cardiolipin synthase | 2 Diisohexadecanoylphosphatidylglycerol <=> Glycerol + Isohexadecanoylcardiolipin (B. subtilis) | cytosol | - | MHF_RS00060 | -
rxn10340_c0: isopentadecanoyl-cardiolipin synthase | 2 Diisopentadecanoylphosphatidylglycerol <=> Glycerol + Isopentadecanoylcardiolipin (B. subtilis) | cytosol | - | MHF_RS00060 | -
rxn10334_c0: palmitoyl-cardiolipin synthase | 2 Phosphatidylglycerol dihexadecanoyl <=> Glycerol + Palmitoylcardiolipin (B. subtilis) | cytosol | - | MHF_RS00060 | -
rxn10339_c0: isotetradecanoyl-cardiolipin synthase | 2 Diisotetradecanoylphosphatidylglycerol <=> Glycerol + Isotetradecanoylcardiolipin (B. subtilis) | cytosol | - | MHF_RS00060 | -
rxn10341_c0: anteisopentadecanoyl-cardiolipin synthase | 2 Dianteisopentadecanoylphosphatidylglycerol <=> Glycerol + Anteisopentadecanoylcardiolipin (B. subtilis) | cytosol | - | MHF_RS00060 | -
rxn10225_c0: isohexadecanoyl-phosphatidate cytidylyltransferase | CTP + 1,2-diisohexadecanoyl-sn-glycerol 3-phosphate <=> PPi + H+ + CDP-1,2-diisohexadecanoylglycerol | cytosol | 2.7.7.41 | MHF_RS00765 | -
rxn10264_c0: isohexadecanoyl-CDPdiacylglycerol:sn-glycerol-3-phosphate 3-phosphatidyltransferase | Glycerol-3-phosphate + CDP-1,2-diisohexadecanoylglycerol <=> CMP + Diisohexadecanoylphosphatidylglycerophosphate | cytosol | 2.7.8.5 | MHF_RS05790 | -
rxn10060_c0: NAD kinase (dTTP) | NAD + TTP <=> NADP + H+ + dTDP | cytosol | 2.7.1.23 | MHF_RS07835 | -
rxn12638_c0: methionyl aminopeptidase | H2O + gly-pro-L => Glycine + L-Proline | cytosol | - | MHF_RS07380 or MHF_RS05715 | -
rxn10222_c0: isotetradecanoyl-phosphatidate cytidylyltransferase | CTP + 1,2-diisotetradecanoyl-sn-glycerol 3-phosphate <=> PPi + H+ + CDP-1,2-diisotetradecanoylglycerol | cytosol | 2.7.7.41 | MHF_RS00765 | -
rxn10261_c0: isotetradecanoyl-CDPdiacylglycerol:sn-glycerol-3-phosphate 3-phosphatidyltransferase | Glycerol-3-phosphate + CDP-1,2-diisotetradecanoylglycerol <=> CMP + Diisotetradecanoylphosphatidylglycerophosphate | cytosol | 2.7.8.5 | MHF_RS05790 | -
rxn09562_c0: guanylate kinase (GMP:dATP) | H+ + dATP + GMP <=> GDP + dADP | cytosol | - | MHF_RS01225 | -
rxn13784_c0: RNA transcription | => RNA transcription | cytosol | - | MHF_RS00220 and MHF_RS07540 and MHF_RS00300 and MHF_RS03675 and MHF_RS00305 and MHF_RS07535 and MHF_RS00310 and MHF_RS07355 and MHF_RS07315 | -
rxn12643_c0: aminopeptidase | H2O + Ala-Leu => L-Alanine + L-Leucine | cytosol | 3.4.13.18 | MHF_RS07380 or MHF_RS05715 | -
rxn13782_c0: Protein biosynthesis | => Protein biosynthesis | cytosol | - | MHF_RS01350 and MHF_RS07510 and MHF_RS00145 and MHF_RS07435 and MHF_RS00070 and MHF_RS00160 and MHF_RS07445 and MHF_RS07420 and MHF_RS07405 and MHF_RS07265 and MHF_RS00085 and MHF_RS07455 and MHF_RS07400 and MHF_RS07485 and MHF_RS01360 and MHF_RS07415 and MHF_RS07755 and MHF_RS07475 and MHF_RS01220 and MHF_RS00440 and MHF_RS07440 and MHF_RS07360 and MHF_RS00665 and MHF_RS00095 and MHF_RS07750 and MHF_RS07490 and MHF_RS07515 and MHF_RS03670 and MHF_RS07620 and MHF_RS07460 and MHF_RS07425 and MHF_RS07625 and MHF_RS00625 and MHF_RS00530 and MHF_RS04055 and MHF_RS03665 and MHF_RS07350 and MHF_RS07465 and MHF_RS05705 and MHF_RS00395 and MHF_RS07895 and MHF_RS07495 and MHF_RS00455 and MHF_RS07850 and MHF_RS00235 and MHF_RS00645 and MHF_RS01330 and MHF_RS07470 and MHF_RS07270 and MHF_RS05710 and MHF_RS00185 and MHF_RS07285 and MHF_RS00500 and MHF_RS07430 and MHF_RS07335 and MHF_RS07365 and MHF_RS00240 | -
rxn10224_c0: anteisopentadecanoyl-phosphatidate cytidylyltransferase | CTP + 1,2-dianteisopentadecanoyl-sn-glycerol 3-phosphate <=> PPi + H+ + CDP-1,2-dianteisopentadecanoylglycerol | cytosol | 2.7.7.41 | MHF_RS00765 | -
rxn10263_c0: anteisopentadecanoyl-CDPdiacylglycerol:sn-glycerol-3-phosphate 3-phosphatidyltransferase | Glycerol-3-phosphate + CDP-1,2-dianteisopentadecanoylglycerol <=> CMP + Dianteisopentadecanoylphosphatidylglycerophosphate | cytosol | 2.7.8.5 | MHF_RS05790 | -
rxn04132_c0: rxn04132 | H2O + 5-Hydroxyisourate => CO2 + H+ + (R)-Allantoin | cytosol | - | - | -
rxn00558_c0: D-glucose-6-phosphate aldose-ketose-isomerase | D-glucose-6-phosphate <=> D-fructose-6-phosphate | cytosol | 5.3.1.9 | MHF_RS00055 | -
rxn13141_c0: Glucosamine-6-phosphate deaminase | NH3 + D-fructose-6-phosphate => H2O + D-Glucosamine1-phosphate | cytosol | - | - | -
rxn10223_c0: isopentadecanoyl-phosphatidate cytidylyltransferase | CTP + 1,2-diisopentadecanoyl-sn-glycerol 3-phosphate <=> PPi + H+ + CDP-1,2-diisopentadecanoylglycerol | cytosol | 2.7.7.41 | MHF_RS00765 | -
rxn10262_c0: isopentadecanoyl-CDPdiacylglycerol:sn-glycerol-3-phosphate 3-phosphatidyltransferase | Glycerol-3-phosphate + CDP-1,2-diisopentadecanoylglycerol <=> CMP + Diisopentadecanoylphosphatidylglycerophosphate | cytosol | 2.7.8.5 | MHF_RS05790 | -
rxn04133_c0: rxn04133 | H2O + 5-Hydroxyisourate => CO2 + H+ + Allantoin | cytosol | - | - | -
rxn00050_c0: rxn00050 | 2 Hydantoin-propionate => O2 + 2 H+ + 2 4-Imidazolone-5-propanoate | cytosol | 1.14.13.- | - | -
rxn12008_c0: rxn12008 | Isopentenyldiphosphate + all-trans-Heptaprenyl diphosphate => PPi + H+ + Farnesylfarnesylgeraniol | cytosol | 2.5.1.- | - | -
rxn04092_c0: D-alanine:oxygen oxidoreductase (deaminating) | NH3 + Pyruvate + H2O2 => H2O + O2 + D-Alanine | cytosol | 1.4.3.19, 1.4.3.3 | - | -
rxn10213_c0: stearoyl-1-acylglycerol-3-phosphate O-acyltransferase | H+ + strcoa + 1-octadecanoyl-sn-glycerol 3-phosphate => CoA + 1,2-dioctadecanoyl-sn-glycerol 3-phosphate | cytosol | 2.3.1.51 | - | -
rxn00399_c0: L-Arginine,NADPH:oxygen oxidoreductase (nitric-oxide-forming) | 2 H2O + NADP + H+ + 2 Citrulline + 2 NO => NADPH + 3 O2 + 2 L-Arginine | cytosol | 1.14.13.39 | - | -
rxn01369_c0: 2-Deoxyuridine,2-oxoglutarate:oxygen oxidoreductase (2'-hydroxylating) | CO2 + Succinate + Uridine => O2 + 2-Oxoglutarate + Deoxyuridine | cytosol | 1.14.11.3 | - | -
rxn00118_c0: Uridine triphosphate:AMP phosphotransferase | ADP + UDP => AMP + UTP + H+ | cytosol | 2.7.4.10 | - | -
rxn12224_c0: 2-octaprenyl-6-methoxyphenol hydroxylase | O2 + 2-Octaprenyl-6-methoxyphenol => H2O + 2-Octaprenyl-6-methoxy-1,4-benzoquinone | cytosol | - | - | -
rxn02268_c0: (S)-2-methylbutanoyl-CoA:oxygen 2,3-oxidoreductase | 2 H2O + 2 Tiglyl-CoA => O2 + 2 2-Methylbutyryl-CoA | cytosol | 1.3.99.2 | - | -
rxn05358_c0: 2-methylbutanoyl-CoA:[acyl-carrier-protein] transferase | 2-Methylbutyryl-CoA + ACP => CoA + H+ + 2-methylbutyryl-ACP | cytosol | 2.3.1.0 | - | -
rxn05359_c0: 4-methyl-3-oxo-hexanoyl-ACP:malonyl-[acyl-carrier-protein] C-acyltransferase (decarboxylating) | Malonyl-acyl-carrierprotein- + 2-methylbutyryl-ACP => CO2 + ACP + 4-methyl-3-oxo-hexanoyl-ACP | cytosol | 2.3.1.0 | - | -
rxn05383_c0: 3-methylbutanoyl-CoA:[acyl-carrier-protein] transferase | Isovaleryl-CoA + ACP => CoA + H+ + isovaleryl-ACP | cytosol | 2.3.1.0 | - | -
rxn05384_c0: 3-methylbutanoyl-ACP:malonyl-[acyl-carrier-protein] C-acyltransferase (decarboxylating) | Malonyl-acyl-carrierprotein- + isovaleryl-ACP => CO2 + ACP + 5-methyl-3-oxo-hexanoyl-ACP | cytosol | 2.3.1.0 | - | -
rxn05457_c0: [Acyl-carrier-protein] acetyltransferase | Myristoyl-CoA + ACP => CoA + Myristoyl-ACP | cytosol | - | - | -
rxn05385_c0: 5-methyl-3-oxo-hexanoyl-ACP:NADP+ oxidoreductase | NADPH + H+ + 5-methyl-3-oxo-hexanoyl-ACP => NADP + 5-methyl-3-hydroxy-hexanoyl-ACP | cytosol | 1.1.1.0 | - | -
rxn05386_c0: 5-methyl-3-hydroxy-hexanoyl-ACP hydro-lyase | 5-methyl-3-hydroxy-hexanoyl-ACP => H2O + 5-methyl-trans-hex-2-enoyl-ACP | cytosol | 4.2.1.0 | - | -
rxn05439_c0: 5-methyl-trans-hex-2-enoyl-ACP:NAD+ oxidoreductase (A-specific) | NADH + H+ + 5-methyl-trans-hex-2-enoyl-ACP => NAD + 5-methyl-hexanoyl-ACP | cytosol | 1.3.1.0 | - | -
rxn05388_c0: 5-methyl-hexanoyl-ACP:malonyl-[acyl-carrier-protein] C-acyltransferase (decarboxylating) | Malonyl-acyl-carrierprotein- + 5-methyl-hexanoyl-ACP => CO2 + ACP + 7-methyl-3-oxo-octanoyl-ACP | cytosol | 2.3.1.0 | - | -
rxn05389_c0: 7-methyl-3-oxo-octanoyl-ACP:NADP+ oxidoreductase | NADPH + H+ + 7-methyl-3-oxo-octanoyl-ACP => NADP + 7-methyl-3-hydroxy-octanoyl-ACP | cytosol | 1.1.1.0 | - | -
rxn05390_c0: 7-methyl-3-hydroxy-octanoyl-ACP hydro-lyase | 7-methyl-3-hydroxy-octanoyl-ACP => H2O + 7-methyl-trans-oct-2-enoyl-ACP | cytosol | 4.2.1.0 | - | -
rxn05440_c0: 7-methyl-trans-oct-2-enoyl-ACP:NAD+ oxidoreductase (A-specific) | NADH + H+ + 7-methyl-trans-oct-2-enoyl-ACP => NAD + 7-methyl-octanoyl-ACP | cytosol | 1.3.1.0 | - | -
rxn05392_c0: 7-methyl-octanoyl-ACP:malonyl-[acyl-carrier-protein] C-acyltransferase (decarboxylating) | Malonyl-acyl-carrierprotein- + 7-methyl-octanoyl-ACP => CO2 + ACP + 9-methyl-3-oxo-decanoyl-ACP | cytosol | 2.3.1.0 | - | -
rxn05393_c0: 9-methyl-3-oxo-decanoyl-ACP:NADP+ oxidoreductase | NADPH + H+ + 9-methyl-3-oxo-decanoyl-ACP => NADP + 9-methyl-3-hydroxy-decanoyl-ACP | cytosol | 1.1.1.0 | - | -
rxn05394_c0: 9-methyl-3-hydroxy-decanoyl-ACP hydro-lyase | 9-methyl-3-hydroxy-decanoyl-ACP => H2O + 9-methyl-trans-dec-2-enoyl-ACP | cytosol | 4.2.1.0 | - | -
rxn05441_c0: 9-methyl-trans-dec-2-enoyl-ACP:NAD+ oxidoreductase (A-specific) | NADH + H+ + 9-methyl-trans-dec-2-enoyl-ACP => NAD + 9-methyl-decanoyl-ACP | cytosol | 1.3.1.0 | - | -
rxn05396_c0: 9-methyl-decanoyl-ACP:malonyl-[acyl-carrier-protein] C-acyltransferase (decarboxylating) | Malonyl-acyl-carrierprotein- + 9-methyl-decanoyl-ACP => CO2 + ACP + 11-methyl-3-oxo-dodecanoyl-ACP | cytosol | 2.3.1.0 | - | -
rxn05397_c0: 11-methyl-3-oxo-dodecanoyl-ACP:NADP+ oxidoreductase | NADPH + H+ + 11-methyl-3-oxo-dodecanoyl-ACP => NADP + 11-methyl-3-hydroxy-dodecanoyl-ACP | cytosol | 1.1.1.0 | - | -
rxn05398_c0: 11-methyl-3-hydroxy-dodecanoyl-ACP hydro-lyase | 11-methyl-3-hydroxy-dodecanoyl-ACP => H2O + 11-methyl-trans-dodec-2-enoyl-ACP | cytosol | 4.2.1.0 | - | -
rxn05442_c0: 11-methyl-trans-dodec-2-enoyl-ACP:NAD+ oxidoreductase (A-specific) | NADH + H+ + 11-methyl-trans-dodec-2-enoyl-ACP => NAD + 11-methyl-dodecanoyl-ACP | cytosol | 1.3.1.0 | - | -
rxn05400_c0: 11-methyl-dodecanoyl-ACP:malonyl-[acyl-carrier-protein] C-acyltransferase (decarboxylating) | Malonyl-acyl-carrierprotein- + 11-methyl-dodecanoyl-ACP => CO2 + ACP + 13-methyl-3-oxo-tetra-decanoyl-ACP | cytosol | 2.3.1.0 | - | -
rxn05401_c0: 13-methyl-3-oxo-tetra-decanoyl-ACP:NADP+ oxidoreductase | NADPH + H+ + 13-methyl-3-oxo-tetra-decanoyl-ACP => NADP + 13-methyl-3-hydroxy-tetra-decanoyl-ACP | cytosol | 1.1.1.0 | - | -
rxn05402_c0: 13-methyl-3-hydroxy-tetra-decanoyl-ACP hydro-lyase | 13-methyl-3-hydroxy-tetra-decanoyl-ACP => H2O + 13-methyl-trans-tetra-dec-2-enoyl-ACP | cytosol | 4.2.1.0 | - | -
rxn05443_c0: 13-methyl-trans-tetra-dec-2-enoyl-ACP:NAD+ oxidoreductase (A-specific) | NADH + H+ + 13-methyl-trans-tetra-dec-2-enoyl-ACP => NAD + 13-methyl-tetra-decanoyl-ACP | cytosol | 1.3.1.0 | - | -
rxn05404_c0: 13-methyl-tetra-decanoyl-ACP:malonyl-[acyl-carrier-protein] C-acyltransferase (decarboxylating) | Malonyl-acyl-carrierprotein- + 13-methyl-tetra-decanoyl-ACP => CO2 + ACP + 15-methyl-3-oxo-hexa-decanoyl-ACP | cytosol | 2.3.1.0 | - | -
rxn05405_c0: 15-methyl-3-oxo-hexa-decanoyl-ACP:NADP+ oxidoreductase | NADPH + H+ + 15-methyl-3-oxo-hexa-decanoyl-ACP => NADP + 15-methyl-3-hydroxy-hexa-decanoyl-ACP | cytosol | 1.1.1.0 | - | -
rxn05406_c0: 15-methyl-3-hydroxy-hexa-decanoyl-ACP hydro-lyase | 15-methyl-3-hydroxy-hexa-decanoyl-ACP => H2O + 15-methyl-trans-hexa-dec-2-enoyl-ACP | cytosol | 4.2.1.0 | - | -
rxn05444_c0: 15-methyl-trans-hexa-dec-2-enoyl-ACP:NAD+ oxidoreductase (A-specific) | NADH + H+ + 15-methyl-trans-hexa-dec-2-enoyl-ACP => NAD + 15-methyl-hexa-decanoyl-ACP | cytosol | 1.3.1.0 | - | -
rxn05454_c0: 15-methyl-hexa-decanoyl-ACP:[acyl-carrier-protein] transferase | CoA + 2 H+ + 15-methyl-hexa-decanoyl-ACP => fa11coa + ACP | cytosol | 2.3.1.0 | - | -
rxn10214_c0: isoheptadecanoyl-1-acylglycerol-3-phosphate O-acyltransferase | fa11coa + 1-isoheptadecanoyl-sn-glycerol 3-phosphate => CoA + H+ + 1,2-diisoheptadecanoyl-sn-glycerol 3-phosphate | cytosol | 2.3.1.51 | - | -
rxn10220_c0: isoheptadecanoyl-phosphatidate cytidylyltransferase | CTP + 1,2-diisoheptadecanoyl-sn-glycerol 3-phosphate <=> PPi + H+ + CDP-1,2-diisoheptadecanoylglycerol | cytosol | 2.7.7.41 | MHF_RS00765 | -
rxn10259_c0: isoheptadecanoyl-CDPdiacylglycerol:sn-glycerol-3-phosphate 3-phosphatidyltransferase | Glycerol-3-phosphate + CDP-1,2-diisoheptadecanoylglycerol <=> CMP + Diisoheptadecanoylphosphatidylglycerophosphate | cytosol | 2.7.8.5 | MHF_RS05790 | -
rxn10265_c0: isoheptadecanoyl-Phosphatidylglycerophosphate phosphohydrolase | H2O + Diisoheptadecanoylphosphatidylglycerophosphate => Phosphate + H+ + Diisoheptadecanoylphosphatidylglycerol | cytosol | 3.1.3.27 | - | -
rxn10226_c0: isoheptadecanoyl-CDPdiacylglycerol-serine O-phosphatidyltransferase | L-Serine + CDP-1,2-diisoheptadecanoylglycerol => CMP + 2 H+ + Diisoheptadecanoylphosphatidylserine | cytosol | 2.7.8.8 | - | -
rxn10232_c0: isoheptadecanoyl-phosphatidylserine decarboxylase | 2 H+ + Diisoheptadecanoylphosphatidylserine => CO2 + Diisoheptadecanoylphosphatidylethanolamine | cytosol | 4.1.1.65 | - | -
rxn10205_c0: isoheptadecanoyl-glycerol-3-phosphate O-acyltransferase | Glycerol-3-phosphate + fa11coa => CoA + 1-isoheptadecanoyl-sn-glycerol 3-phosphate | cytosol | 2.3.1.15 | - | -
rxn05360_c0: 4-methyl-3-oxo-hexanoyl-ACP:NADP+ oxidoreductase | NADPH + H+ + 4-methyl-3-oxo-hexanoyl-ACP => NADP + 4-methyl-3-hydroxy-hexanoyl-ACP | cytosol | 1.1.1.0 | - | -
rxn05361_c0: 4-methyl-3-hydroxy-hexanoyl-ACP hydro-lyase | 4-methyl-3-hydroxy-hexanoyl-ACP => H2O + 4-methyl-trans-hex-2-enoyl-ACP | cytosol | 4.2.1.0 | - | -
rxn05433_c0: 4-methyl-trans-hex-2-enoyl-ACP:NAD+ oxidoreductase (A-specific) | NADH + H+ + 4-methyl-trans-hex-2-enoyl-ACP => NAD + 4-methyl-hexanoyl-ACP | cytosol | 1.3.1.0 | - | -
rxn05363_c0: 4-methyl-hexanoyl-ACP:malonyl-[acyl-carrier-protein] C-acyltransferase (decarboxylating) | Malonyl-acyl-carrierprotein- + 4-methyl-hexanoyl-ACP => CO2 + ACP + 6-methyl-3-oxo-octanoyl-ACP | cytosol | 2.3.1.0 | - | -
rxn05364_c0: 6-methyl-3-oxo-octanoyl-ACP:NADP+ oxidoreductase | NADPH + H+ + 6-methyl-3-oxo-octanoyl-ACP => NADP + 6-methyl-3-hydroxy-octanoyl-ACP | cytosol | 1.1.1.0 | - | -
rxn05365_c0: 6-methyl-3-hydroxy-octanoyl-ACP hydro-lyase | 6-methyl-3-hydroxy-octanoyl-ACP => H2O + 6-methyl-trans-oct-2-enoyl-ACP | cytosol | 4.2.1.0 | - | -
rxn05434_c0: 6-methyl-trans-oct-2-enoyl-ACP:NAD+ oxidoreductase (A-specific) | NADH + H+ + 6-methyl-trans-oct-2-enoyl-ACP => NAD + 6-methyl-octanoyl-ACP | cytosol | 1.3.1.0 | - | -
rxn05367_c0: 6-methyl-octanoyl-ACP:malonyl-[acyl-carrier-protein] C-acyltransferase (decarboxylating) | Malonyl-acyl-carrierprotein- + 6-methyl-octanoyl-ACP => CO2 + ACP + 8-methyl-3-oxo-decanoyl-ACP | cytosol | 2.3.1.0 | - | -
rxn05368_c0: 8-methyl-3-oxo-decanoyl-ACP:NADP+ oxidoreductase | NADPH + H+ + 8-methyl-3-oxo-decanoyl-ACP => NADP + 8-methyl-3-hydroxy-decanoyl-ACP | cytosol | 1.1.1.0 | - | -
rxn05369_c0: 8-methyl-3-hydroxy-decanoyl-ACP hydro-lyase | 8-methyl-3-hydroxy-decanoyl-ACP => H2O + 8-methyl-trans-dec-2-enoyl-ACP | cytosol | 4.2.1.0 | - | -
rxn05435_c0: 8-methyl-trans-dec-2-enoyl-ACP:NAD+ oxidoreductase (A-specific) | NADH + H+ + 8-methyl-trans-dec-2-enoyl-ACP => NAD + 8-methyl-decanoyl-ACP | cytosol | 1.3.1.0 | - | -
rxn05371_c0: 8-methyl-decanoyl-ACP:malonyl-[acyl-carrier-protein] C-acyltransferase (decarboxylating) | Malonyl-acyl-carrierprotein- + 8-methyl-decanoyl-ACP => CO2 + ACP + 10-methyl-3-oxo-dodecanoyl-ACP | cytosol | 2.3.1.0 | - | -
rxn05372_c0: 10-methyl-3-oxo-dodecanoyl-ACP:NADP+ oxidoreductase | NADPH + H+ + 10-methyl-3-oxo-dodecanoyl-ACP => NADP + 10-methyl-3-hydroxy-dodecanoyl-ACP | cytosol | 1.1.1.0 | - | -
rxn05373_c0: 10-methyl-3-hydroxy-dodecanoyl-ACP hydro-lyase | 10-methyl-3-hydroxy-dodecanoyl-ACP => H2O + 10-methyl-trans-dodec-2-enoyl-ACP | cytosol | 4.2.1.0 | - | -
rxn05436_c0: 10-methyl-trans-dodec-2-enoyl-ACP:NAD+ oxidoreductase (A-specific) | NADH + H+ + 10-methyl-trans-dodec-2-enoyl-ACP => NAD + 10-methyl-dodecanoyl-ACP | cytosol | 1.3.1.0 | - | -
rxn05375_c0: 10-methyl-dodecanoyl-ACP:malonyl-[acyl-carrier-protein] C-acyltransferase (decarboxylating) | Malonyl-acyl-carrierprotein- + 10-methyl-dodecanoyl-ACP => CO2 + ACP + 12-methyl-3-oxo-tetra-decanoyl-ACP | cytosol | 2.3.1.0 | - | -
rxn05376_c0: 12-methyl-3-oxo-tetra-decanoyl-ACP:NADP+ oxidoreductase | NADPH + H+ + 12-methyl-3-oxo-tetra-decanoyl-ACP => NADP + 12-methyl-3-hydroxy-tetra-decanoyl-ACP | cytosol | 1.1.1.0 | - | -
rxn05377_c0: 12-methyl-3-hydroxy-tetra-decanoyl-ACP hydro-lyase | 12-methyl-3-hydroxy-tetra-decanoyl-ACP => H2O + 12-methyl-trans-tetra-dec-2-enoyl-ACP | cytosol | 4.2.1.0 | - | -
rxn05437_c0: 12-methyl-trans-tetra-dec-2-enoyl-ACP:NAD+ oxidoreductase (A-specific) | NADH + H+ + 12-methyl-trans-tetra-dec-2-enoyl-ACP => NAD + 12-methyl-tetra-decanoyl-ACP | cytosol | 1.3.1.0 | - | -
rxn05379_c0: 12-methyl-tetra-decanoyl-ACP:malonyl-[acyl-carrier-protein] C-acyltransferase (decarboxylating) | Malonyl-acyl-carrierprotein- + 12-methyl-tetra-decanoyl-ACP => CO2 + ACP + 14-methyl-3-oxo-hexa-decanoyl-ACP | cytosol | 2.3.1.0 | - | -
rxn05380_c0: 14-methyl-3-oxo-hexa-decanoyl-ACP:NADP+ oxidoreductase | NADPH + H+ + 14-methyl-3-oxo-hexa-decanoyl-ACP => NADP + 14-methyl-3-hydroxy-hexa-decanoyl-ACP | cytosol | 1.1.1.0 | - | -
rxn05381_c0: 14-methyl-3-hydroxy-hexa-decanoyl-ACP hydro-lyase | 14-methyl-3-hydroxy-hexa-decanoyl-ACP => H2O + 14-methyl-trans-hexa-dec-2-enoyl-ACP | cytosol | 4.2.1.0 | - | -
rxn05438_c0: 14-methyl-trans-hexa-dec-2-enoyl-ACP:NAD+ oxidoreductase (A-specific) | NADH + H+ + 14-methyl-trans-hexa-dec-2-enoyl-ACP => NAD + 14-methyl-hexa-decanoyl-ACP | cytosol | 1.3.1.0 | - | -
rxn05452_c0: 14-methyl-hexa-decanoyl-ACP:[acyl-carrier-protein] transferase | CoA + 2 H+ + 14-methyl-hexa-decanoyl-ACP => fa12coa + ACP | cytosol | 2.3.1.0 | - | -
rxn10215_c0: anteisoheptadecanoyl-1-acylglycerol-3-phosphate O-acyltransferase | fa12coa + 1-anteisoheptadecanoyl-sn-glycerol 3-phosphate => CoA + H+ + 1,2-dianteisoheptadecanoyl-sn-glycerol 3-phosphate | cytosol | 2.3.1.51 | - | -
rxn10221_c0: anteisoheptadecanoyl-phosphatidate cytidylyltransferase | CTP + 1,2-dianteisoheptadecanoyl-sn-glycerol 3-phosphate <=> PPi + H+ + CDP-1,2-dianteisoheptadecanoylglycerol | cytosol | 2.7.7.41 | MHF_RS00765 | -
rxn10260_c0: anteisoheptadecanoyl-CDPdiacylglycerol:sn-glycerol-3-phosphate 3-phosphatidyltransferase | Glycerol-3-phosphate + CDP-1,2-dianteisoheptadecanoylglycerol <=> CMP + Dianteisoheptadecanoylphosphatidylglycerophosphate | cytosol | 2.7.8.5 | MHF_RS05790 | -
rxn10266_c0: anteisoheptadecanoyl-Phosphatidylglycerophosphate phosphohydrolase | H2O + Dianteisoheptadecanoylphosphatidylglycerophosphate => Phosphate + H+ + Dianteisoheptadecanoylphosphatidylglycerol | cytosol | 3.1.3.27 | - | -
rxn10227_c0: anteisoheptadecanoyl-CDPdiacylglycerol-serine O-phosphatidyltransferase | L-Serine + CDP-1,2-dianteisoheptadecanoylglycerol => CMP + 2 H+ + Dianteisoheptadecanoylphosphatidylserine | cytosol | 2.7.8.8 | - | -
rxn10233_c0: anteisoheptadecanoyl-phosphatidylserine decarboxylase | 2 H+ + Dianteisoheptadecanoylphosphatidylserine => CO2 + Dianteisoheptadecanoylphosphatidylethanolamine | cytosol | 4.1.1.65 | - | -
rxn10206_c0: anteisoheptadecanoyl-glycerol-3-phosphate O-acyltransferase | Glycerol-3-phosphate + fa12coa => CoA + 1-anteisoheptadecanoyl-sn-glycerol 3-phosphate | cytosol | 2.3.1.15 | - | -
rxn12239_c0: 4-hydroxy-benzyl-alcohol dehydrogenase | NAD + 4-Hydroxy-benzylalcohol => NADH + H+ + p-Hydroxybenzaldehyde | cytosol | - | - | -
rxn12676_c0: Enoyl-CoA hydratase/aldolase | Acetyl-CoA + p-Hydroxybenzaldehyde => H2O + 4-Coumaroyl-CoA | cytosol | - | - | -
rxn00731_c0: 2-Aminobenzoate carboxy-lyase | H+ + Anthranilate => CO2 + Aniline | cytosol | 4.1.1.24 | - | -
rxn01356_c0: 4-Aminobenzoate carboxy-lyase | CO2 + Aniline => H+ + ABEE | cytosol | 4.1.1.24 | - | -
rxn11937_c0: Nitrogen:(NAD) oxidoreductase (N2O-forming) | H2O + NAD + N2 => NADH + H+ + Nitrous oxide | cytosol | 1.7.99.6 | - | -
rxn12225_c0: 2-octaprenylphenol hydroxylase | O2 + 2 2-Octaprenylphenol => 2 2-Octaprenyl-6-hydroxyphenol | cytosol | - | - | -
rxn09997_c0: 4-amino-5-hydroxymethyl-2-methylpyrimidine synthetase | H2O + AIR => 0.5 O2 + Phosphate + H+ + Glycolaldehyde + Toxopyrimidine | cytosol | - | - | -
rxn01072_c0: Ethanolamine:oxygen oxidoreductase (deaminating) | NH3 + H2O2 + Glycolaldehyde => H2O + O2 + Aminoethanol | cytosol | 1.4.3.8 | - | -
rxn12060_c0: rxn12060 | 2 S-Adenosyl-homocysteine + 2 H+ + Theophylline => 2 S-Adenosyl-L-methionine + XAN | cytosol | - | - | -
rxn01151_c0: 3-deoxy-D-manno-octulosonate D-arabinose-lyase (pyruvate-forming) | Pyruvate + D-Arabinose => KDO | cytosol | 4.1.2.23 | - | -
rxn13012_c0: Inositol-pentakisphosphate 2-kinase | 6 ADP + Phytate => 6 ATP + L-Inositol | cytosol | - | - | -
rxn01748_c0: Allantoin amidohydrolase | Allantoate => H2O + Allantoin | cytosol | 3.5.2.5 | - | -
rxn04952_c0: L-aspartate:NAD+ oxidoreductase (deaminating) | NADH + NH3 + Oxaloacetate + H+ => H2O + NAD + L-Aspartate | cytosol | 1.4.1.21 | - | -
rxn13846_c0: (3R)-3-Hydroxypalmitoyl-[acyl-carrier-protein] hydro-lyase | H2O + Tetradecenoyl-ACP => HMA | cytosol | - | - | -
rxn03054_c0: rxn03054 | Parapyruvate => H2O + 4-Carboxy-2-oxo-4-pentanoate | cytosol | 4.2.1.- | - | -
rxn03096_c0: rxn03096 | Formate + H+ + 4-Carboxy-2-oxo-4-pentanoate => H2O + 4-Carboxy-2-hydroxymuconate semialdehyde | cytosol | 3.7.1.- | - | -
rxn05902_c0: sulphite reductase | 6 H+ + Sulfite + 3 Reducedferredoxin => 3 H2O + H2S + 3 Oxidizedferredoxin | cytosol | 1.8.7.1 | - | -
rxn10951_c0: PDH2 | CoA + Pyruvate + FMN + 2 H+ => CO2 + Acetyl-CoA + FMNH2 | cytosol | 1.2.7.1 | - | -
rxn11007_c0: TMDSf | 5-10-Methylenetetrahydrofolate + dUMP + FMNH2 => FMN + H+ + Tetrahydrofolate + dTMP | cytosol | 2.1.1.45 | - | -